Organism: Shewanella insulae. Proteins placed by automatic annotation (unreviewed entries).

Sub-pathway: L-valine from pyruvate
Step 1 of 4: acetolactate synthase (EC 2.2.1.6). Genes: ilvN (GNT65_00440, A0A6L7HTB9), GNT65_00445 (A0A6L7HVV3), GNT65_17720 (A0A6L7I1P3)
  2 pyruvate + H(+) = (2S)-2-acetolactate + CO2 [RHEA:25249]
Step 2 of 4: ketol-acid reductoisomerase (NADP(+)) (EC 1.1.1.86); ketol-acid reductoisomerase [NAD(P)(+)] (EC 1.1.1.383). Genes: ilvC (GNT65_17730, A0A6L7I558)
  (2R)-2,3-dihydroxy-3-methylbutanoate + NADP(+) = (2S)-2-acetolactate + NADPH + H(+) [RHEA:22068]
Step 3 of 4: dihydroxy-acid dehydratase (EC 4.2.1.9). Genes: ilvD (GNT65_17705, A0A6L7I289)
  (2R,3R)-2,3-dihydroxy-3-methylpentanoate = (S)-3-methyl-2-oxopentanoate + H2O [RHEA:27694]
  (2R)-2,3-dihydroxy-3-methylbutanoate = 3-methyl-2-oxobutanoate + H2O [RHEA:24809]
Step 4 of 4: branched-chain-amino-acid transaminase (EC 2.6.1.42). Genes: GNT65_17780 (A0A6L7I570)
  L-leucine + 2-oxoglutarate = 4-methyl-2-oxopentanoate + L-glutamate [RHEA:18321]
  L-isoleucine + 2-oxoglutarate = (S)-3-methyl-2-oxopentanoate + L-glutamate [RHEA:24801]
  L-valine + 2-oxoglutarate = 3-methyl-2-oxobutanoate + L-glutamate [RHEA:24813]
Step 4 of 4: branched-chain-amino-acid transaminase (EC 2.6.1.42). Genes: ilvE (GNT65_17710, A0A6L7I3H6)
  L-valine + 2-oxoglutarate = 3-methyl-2-oxobutanoate + L-glutamate [RHEA:24813]
  L-leucine + 2-oxoglutarate = 4-methyl-2-oxopentanoate + L-glutamate [RHEA:18321]
  L-isoleucine + 2-oxoglutarate = (S)-3-methyl-2-oxopentanoate + L-glutamate [RHEA:24801]

Pathway: L-valine biosynthesis (amino-acid biosynthesis) in Shewanella insulae.
